# Vesicle trafficking > post-Golgi trafficking > clathrin coated vesicle (CCV) machinery > AP-3 cargo adaptor complex > medium subunit mu (AP3M)

Organism: Asparagus officinalis
Source: MapMan bin assignment (PLAZA 5.0)

Genes assigned to this bin (1):
- evm.TU.AsparagusV1_07.1278.V1.1

Identifier: 22.3.1.4.3
Parent bin: Vesicle trafficking > post-Golgi trafficking > clathrin coated vesicle (CCV) machinery > AP-3 cargo adaptor complex
